detoxification of reactive carbonyls in chloroplasts

Organism: Linum usitatissimum
Source: FlaxCyc enzyme list, placed on PMN pathways by enzyme name (computationally predicted pathway/genome database)

Reaction steps:
1. acrolein + NADPH + H+ <=> allyl alcohol + NADP+ (EC 1.1.1.54; ALLYL-ALCOHOL-DEHYDROGENASE-RXN)
   enzyme: acrolein aldehyde reductase, encoded by LUS10024353.G, LUS10024354.G, LUS10012652.G, LUS10021491.G, LUS10027216.G, LUS10031739.G, LUS10010884.G, LUS10010885.G, LUS10031162.G
2. acrolein + NADPH + H+ => 1-propanal + NADP+ (EC 1.3.1; RXN-12281)
   enzyme: acrolein reductase, encoded by LUS10013104.G
3. H+ + methylglyoxal + NADPH => hydroxyacetone + NADP+ (EC 1.1.1.21; RXN0-4281)
   enzyme: methylglyoxal reductase, encoded by LUS10024353.G, LUS10024354.G, LUS10034047.G, LUS10034048.G, LUS10012652.G, LUS10010673.G, LUS10033745.G, LUS10020265.G, LUS10021491.G, LUS10021931.G, LUS10027216.G, LUS10029937.G, LUS10032525.G, LUS10002628.G, LUS10031739.G, LUS10004471.G, LUS10010884.G, LUS10010885.G, LUS10031162.G
4. (Z)-3-hexanal + NADPH + H+ => (Z)-hex-3-en-ol + NADP+ (EC 1.1.1; RXN-12300)
   enzyme: cis-3-hexenal reducatase, encoded by LUS10034047.G, LUS10034048.G, LUS10010673.G, LUS10033745.G, LUS10020265.G, LUS10021931.G, LUS10029937.G, LUS10002628.G, LUS10004471.G
5. (E)-2-hexenal + NADPH + H+ => (E)-2-hexenol + NADP+ (EC 1.1.1.2; RXN-12299)
   enzyme: trans-2-hexenal reductase, encoded by LUS10024353.G, LUS10024354.G, LUS10034047.G, LUS10034048.G, LUS10012652.G, LUS10010673.G, LUS10033745.G, LUS10020265.G, LUS10021491.G, LUS10021931.G, LUS10027216.G, LUS10029937.G, LUS10032525.G, LUS10002628.G, LUS10031739.G, LUS10004471.G, LUS10010884.G, LUS10010885.G, LUS10031162.G
6. (E)-2-pentenal + NADPH + H+ => (E)-2-pentenol + NADP+ (EC 1.1.1; RXN-12297)
   enzyme: trans-2-pentenal reductase, encoded by LUS10024353.G, LUS10024354.G, LUS10034047.G, LUS10034048.G, LUS10012652.G, LUS10010673.G, LUS10033745.G, LUS10020265.G, LUS10021491.G, LUS10021931.G, LUS10027216.G, LUS10029937.G, LUS10032525.G, LUS10002628.G, LUS10031739.G, LUS10004471.G, LUS10010884.G, LUS10010885.G, LUS10031162.G
7. trans-4-hexen-3-one + NADPH + H+ => hexan-3-one + NADP+ (EC 1.3.1; RXN-12296)
   enzyme: trans-4-hexen-3-one reductase, encoded by LUS10013104.G
8. pent-1-en-3-one + NADPH + H+ => 1-pentan-3-one + NADP+ (EC 1.3.1; RXN-12295)
   enzyme: 1-penten-3-one reductase, encoded by LUS10013104.G
9. but-1-en-3-one + NADPH + H+ => butan-2-one + NADP+ (EC 1.3.1; RXN-12293)
   enzyme: but-1-en-3-one reductase, encoded by LUS10013104.G
10. (Z)-but-2-enal + NADPH + H+ => 1-butanal + NADP+ (EC 1.3.1; RXN-12292)
   enzyme: crotonaldehyde redutase, encoded by LUS10013104.G

Genes (20): LUS10024353.G, LUS10024354.G, LUS10012652.G, LUS10021491.G, LUS10027216.G, LUS10031739.G, LUS10010884.G, LUS10010885.G, LUS10031162.G, LUS10013104.G, LUS10034047.G, LUS10034048.G, LUS10010673.G, LUS10033745.G, LUS10020265.G, LUS10021931.G, LUS10029937.G, LUS10032525.G, LUS10002628.G, LUS10004471.G

Identifier: PWY-6786
Synonyms: detoxification of small reactive electrophile species in chloroplasts
Pathway class: Metabolic Clusters; Detoxification
Linked pathways: (Z)-3-hexanal -> lipid peroxidation; (E)-2-pentenal -> lipid peroxidation; pent-1-en-3-one -> lipid peroxidation; (E)-2-hexenal -> lipd peroxidation; trans-4-hexen-3-one -> lipid peroxidation; but-1-en-3-one -> lipid peroxidation; (Z)-but-2-enal -> lipid peroxidation; acrolein -> lipid peroxidation
Evidence in the reference record: author statement, experimental
References: PMID 21169366, 19616008

Summary (from the reference record of this pathway):
General Background Oxidative stress in plants often occurs in response to biotic and abiotic stresses. The reactive oxygen species that form under oxidative stress can damage numerous biomolecules, including proteins and lipids. The chloroplast, an organelle often subject to oxidative stress, contains a high proportion of linolenic and linoleic acids in its membrane. When these prevalent fatty acids undergo lipid peroxidation, a variety of short-chain carbonyls may be formed. A subset of these, α,β-unsaturated carbonyls, such as acrolein are known to cause damage to cells and tissues. In chloroplasts, this damage can threaten to disrupt to vital process of photosynthesis [PMID 18538576, 19578873, 12694595]. Therefore, several mechnisms for detoxifying these reactive carbonyl compounds are present in chloroplasts [PMID 21169366]. Glutathione-S-transferase (GST)-based modification of toxic compounds is one robust system that is supported by high levels of glutathione in the chloroplast. But, there is evidence that compounds such as acrolein reduce the rate of photosynthesis when glutathione needed for detoxification in not available to allow the function of several Calvin cycle enzymes [PMID 19578873]. The NADPH-dependent set of reactions depicted in this metabolic cluster provide another means for reducing the toxicity of reactive eletrophilic carbonyl compounds in the chloroplast [PMID 21169366, 19616008]. Similar pathways for detoxification are likely to exist in the mitochondria and cytosol, but, they will be carried out by a set of related enzymes present in those compartments [PMID 21169366]. About This Pathway Two different type of enzymatic activities that can be used to minimize the threat posed by reactive carbonyl compounds are shown in this metabolic cluster. AOR acts to reduce the the unsaturated bond on α,β-unsaturated carbonyls, leading to the production of saturated ketones and aldehydes. Although the action of this enzyme is important, it cannot detoxify the whole assortment of reactive carbonyl compounds on its own. First, it does not show strong activity against α,β-unsaturated carbonyls that have more than 5 carbons. Second, the saturated aldehydes produced by AOR can also be dangerous to the plant. Therefore, additional enzymes with over-lapping substrate specificities, namely, a chloroplastic aldo-keto reductase and chloroplastic aldehyde reductase contribute to the protection of this organelle by reducing the carbonyl groups on toxic compounds to yield the corresponding alcohols [PMID 21169366, 19616008].
